# Coenzyme metabolism > coenzyme A biosynthesis > pantothenate biosynthesis > ketopantoate hydroxymethyltransferase

Organism: Oryza brachyantha
Source: MapMan bin assignment (PLAZA 5.0)

Genes assigned to this bin (2):
- OB01G18110
- OB01G18120

Identifier: 7.4.1.1
Parent bin: Coenzyme metabolism > coenzyme A biosynthesis > pantothenate biosynthesis
